Biotin biosynthesis in Candidatus Westeberhardia cardiocondylae

Class: Cofactor biosynthesis. Proteins placed by automatic annotation (unreviewed entries).

Member: enoyl-[acyl-carrier-protein] reductase (NADH) (EC 1.3.1.9). Genes: fabI (WEOB_259, A0A0H5C5G8)
  a 2,3-saturated acyl-[ACP] + NAD(+) = a (2E)-enoyl-[ACP] + NADH + H(+) [RHEA:10240]
